Path2Models BMID000000141975: Phenylalanine metabolism
Organism: Pseudogulbenkiania sp. (strain NH8B)
15 reactions and 25 genes.
The model assigns no subsystems; reactions are grouped by the KEGG pathway of their KEGG reaction, so a group may be only a fragment of its pathway. Arrows are two-way because the pipeline did not curate directions.

1. L-Phenylalanine:2-oxoglutarate aminotransferase, EC 2.6.1.1, 2.6.1.24, 2.6.1.42, 2.6.1.5, 2.6.1.57, 2.6.1.58, 2.6.1.60, 2.6.1.7, 2.6.1.9
   2-oxoglutarate + L-phenylalanine <=> keto-phenylpyruvate + L-glutamate  (intracellular)
   Genes: NH8B_1478 or NH8B_2658 or NH8B_3762 or NH8B_3832 or NH8B_4017

2. Phenylpyruvate:oxygen oxidoreductase (hydroxylating,decarboxylating), EC 1.13.11.27
   CO(2) + (2-hydroxyphenyl)acetate <=> keto-phenylpyruvate + dioxygen  (intracellular)
   Genes: NH8B_0638 or NH8B_2501

3. trans-cinnamate,NADH:oxygen oxidoreductase (2,3-hydroxylating), EC 1.14.12.19
   H(+) + NADH(2-) + dioxygen + (2E)-3-phenylprop-2-enoate <=> (2E)-3-(cis-5,6-dihydroxycyclohexa-1,3-dien-1-yl)prop-2-enoate + NAD(+)  (intracellular)
   Genes: NH8B_2003 or NH8B_2175

4. Phenylacetaldehyde:NAD+ oxidoreductase, EC 1.2.1.39, 1.2.1.5
   H2O + phenylacetaldehyde + NAD(+) <=> 2 H(+) + NADH(2-) + phenylacetate  (intracellular)
   Genes: NH8B_2194 or NH8B_2202

5. 3-phenylpropanoate,NADH:oxygen oxidoreductase (2,3-hydroxylating), EC 1.14.12.19
   H(+) + NADH(2-) + 3-phenylpropionate + dioxygen <=> 3-(cis-5,6-dihydroxycyclohexa-1,3-dienyl)propanoate + NAD(+)  (intracellular)
   Genes: NH8B_2003 or NH8B_2175

6. (S)-3-hydroxyacyl-CoA:NAD+ oxidoreductase, EC 1.1.1.157, 1.1.1.35
   H(+) + NADH(2-) + 3-oxoadipyl-CoA(5-) <=> 3-hydroxyadipyl-CoA + NAD(+)  (intracellular)
   Genes: NH8B_0037 or NH8B_2169 or NH8B_2826

7. L-phenylalanine:NAD+ oxidoreductase (deaminating), EC 1.4.1.20, 1.4.1.9
   H2O + NAD(+) + L-phenylalanine <=> H(+) + NADH(2-) + NH4(+) + keto-phenylpyruvate  (intracellular)
   Genes: NH8B_1478 or NH8B_2658 or NH8B_3762 or NH8B_3832 or NH8B_4017

8. D-phenylalanine:acceptor oxidoreductase (deaminating), EC 1.4.99.1
   H2O + D-phenylalanine zwitterion + an oxidized electron acceptor <=> NH4(+) + keto-phenylpyruvate + AH2  (intracellular)
   Genes: NH8B_0271 or NH8B_0655 or NH8B_1137 or NH8B_1451 or NH8B_1637

9. L-Phenylalanine:oxygen oxidoreductase (deaminating), EC 1.4.3.2
   H2O + dioxygen + L-phenylalanine <=> NH4(+) + keto-phenylpyruvate + hydrogen peroxide  (intracellular)
   Genes: NH8B_1478 or NH8B_2658 or NH8B_3762 or NH8B_3832 or NH8B_4017

10. L-phenylalanine:pyruvate aminotransferase, EC 2.6.1.58
   pyruvate + L-phenylalanine <=> keto-phenylpyruvate + L-alanine zwitterion  (intracellular)
   Genes: NH8B_1478 or NH8B_2658 or NH8B_3762 or NH8B_3832 or NH8B_4017

11. Aldehyde:NADP+ oxidoreductase, EC 1.2.1.39, 1.2.1.5
   H2O + phenylacetaldehyde + NADP(+) <=> H(+) + H(+) + phenylacetate + NADPH  (intracellular)
   Genes: NH8B_2194 or NH8B_2202

12. L-Phenylalanine,tetrahydrobiopterin:oxygen oxidoreductase (4-hydroxylating), EC 1.14.16.1
   5,6,7,8-tetrahydrobiopterin + dioxygen + L-phenylalanine <=> H2O + D-erythro-7,8-dihydrobiopterin + L-tyrosine zwitterion  (intracellular)
   Genes: NH8B_0637

13. L-Phenylalanine:oxygen 2-oxidoreductase (decarboxylating), EC 1.11.1.21, 1.11.1.7
   dioxygen + L-phenylalanine <=> CO(2) + 2-phenylacetamide  (intracellular)
   Genes: NH8B_1377

14. N-Benzoylglycine amidohydrolase, EC 3.5.1.32
   benzoate + glycine <=> N-benzoylglycine + H2O  (intracellular)
   Genes: NH8B_1518 or NH8B_1985 or NH8B_2042

15. Succinyl-CoA:acetyl-CoA C-acyltransferase, EC 2.3.1.-, 2.3.1.16, 2.3.1.174
   CoA + 3-oxoadipyl-CoA(5-) <=> acetyl-CoA(4-) + succinyl-CoA(5-)  (intracellular)
   Genes: NH8B_2630